Ascorbate and aldarate metabolism - Streptomyces olivoreticuli
KEGG pathway sov00053
Organism: Streptomyces olivoreticuli (Prokaryotes > Bacteria > Actinomycetota > Streptomyces)
Derived from the reference map by orthology, which does not show that the pathway is active here.
Class: Metabolism > Carbohydrate metabolism

## Reactions
- UDP-glucose => UDP-glucuronate. UDP-glucose + H2O + 2 NAD+ <=> UDP-glucuronate + 2 NADH + 2 H+ (R00286, EC 1.1.1.22). Catalysed by UDPglucose 6-dehydrogenase: QZH56_06640, QZH56_22155.
- L-Gulonate <=> L-Gulono-1,4-lactone. L-Gulono-1,4-lactone + H2O <=> L-Gulonate (R02933, EC 3.1.1.17). Catalysed by gluconolactonase: QZH56_34660.
- L-Galactose => L-Galactono-1,4-lactone. L-Galactose + NAD+ <=> L-Galactono-1,4-lactone + NADH + H+ (R07675, EC 1.1.1.122). Catalysed by D-threo-aldose 1-dehydrogenase: QZH56_16290.
- D-Glucuronolactone <=> D-Glucarate. D-Glucuronolactone + NAD+ + 2 H2O <=> D-Glucarate + NADH + H+ (R02957, EC 1.2.1.3). Catalysed by aldehyde dehydrogenase (NAD+): QZH56_03015, QZH56_09130, QZH56_11980, QZH56_14950, QZH56_25790, QZH56_28745.
- 2,5-Dioxopentanoate <=> 2-Oxoglutarate. 2,5-Dioxopentanoate + NADP+ + H2O <=> 2-Oxoglutarate + NADPH + H+ (R00264, EC 1.2.1.3). Catalysed by aldehyde dehydrogenase (NAD+): QZH56_03015, QZH56_09130, QZH56_11980, QZH56_14950, QZH56_25790, QZH56_28745.
- D-Galacturonate => D-Galactaro-1,5-lactone. D-Galacturonate + NAD+ <=> D-Galactaro-1,5-lactone + NADH + H+ (R10841, EC 1.1.1.203). Catalysed by uronate dehydrogenase: QZH56_27760.
